UDP-alpha-D-glucuronate biosynthesis in Nyctibius bracteatus

Class: Nucleotide-sugar biosynthesis. Proteins placed by automatic annotation (unreviewed entries).

Sub-pathway: UDP-alpha-D-glucuronate from UDP-alpha-D-glucose
Step 1 of 1: UDP-glucose 6-dehydrogenase (EC 1.1.1.22). Genes: Ugdh (NYCBRA_R14374, A0A7K8TB52)
  UDP-alpha-D-glucose + 2 NAD(+) + H2O = UDP-alpha-D-glucuronate + 2 NADH + 3 H(+) [RHEA:23596]
